Path2Models BMID000000142254: Citrate cycle (TCA cycle)
Organism: Leishmania donovani
25 reactions and 29 genes.
The model assigns no subsystems; reactions are grouped by the KEGG pathway of their KEGG reaction, so a group may be only a fragment of its pathway. Arrows are two-way because the pipeline did not curate directions.

1. oxalosuccinate carboxy-lyase (2-oxoglutarate-forming) (MNXR5404_i), EC 1.1.1.41, 1.1.1.42, 4.1.1.-
   H(+) + oxalatosuccinate(3-) ⇌ CO(2) + 2-oxoglutarate  (intracellular)
   Genes: LDBPK_100310 or LDBPK_332680
   KEGG R00268

2. R00621 (MNXR59171_i), EC 1.2.4.2
   2 H(+) + 2-oxoglutarate + Thiamine diphosphate ⇌ CO(2) + 3-Carboxy-1-hydroxypropyl-ThPP  (intracellular)
   Genes: LDBPK_270740 or LDBPK_363630
   KEGG R00621

3. R03316 (MNXR59473_i), EC 1.2.4.2
   [Dihydrolipoyllysine-residue succinyltransferase] S-succinyldihydrolipoyllysine + Thiamine diphosphate ⇌ 3-Carboxy-1-hydroxypropyl-ThPP + Enzyme N6-(lipoyl)lysine  (intracellular)
   Genes: LDBPK_270740 or LDBPK_363630
   KEGG R03316

4. R03270 (MNXR59470_i), EC 1.2.4.1
   H(+) + [Dihydrolipoyllysine-residue acetyltransferase] S-acetyldihydrolipoyllysine + Thiamine diphosphate ⇌ 2-Hydroxyethyl-ThPP + Enzyme N6-(lipoyl)lysine  (intracellular)
   Genes: LDBPK_181360 or LDBPK_251790 or LDBPK_210610 or LDBPK_291950 or LDBPK_312710 or LDBPK_312720 or LDBPK_323510 or LDBPK_362790
   KEGG R03270

5. pyruvate:thiamin diphosphate acetaldehydetransferase (decarboxylating) (MNXR59103_i), EC 1.2.4.1, 2.2.1.6, 4.1.1.1
   H(+) + H(+) + pyruvate + Thiamine diphosphate ⇌ CO(2) + 2-Hydroxyethyl-ThPP  (intracellular)
   Genes: LDBPK_181360 or LDBPK_251790 or LDBPK_210610 or LDBPK_291950 or LDBPK_312710 or LDBPK_312720 or LDBPK_323510 or LDBPK_362790
   KEGG R00014

6. ATP:oxaloacetate carboxy-lyase (transphosphorylating;phosphoenolpyruvate-forming) (MNXR4383_i), EC 4.1.1.49
   CO(2) + ADP + phosphoenolpyruvate ⇌ ATP + oxaloacetate  (intracellular)
   Genes: LDBPK_072500
   KEGG R00341

7. acetyl-CoA:oxaloacetate C-acetyltransferase (thioester-hydrolysing) (MNXR1298_i), EC 2.3.3.1, 2.3.3.3, 4.1.3.7
   H2O + acetyl-CoA(4-) + oxaloacetate ⇌ H(+) + CoA + citrate  (intracellular)
   Genes: LDBPK_180700
   KEGG R00351

8. citrate hydro-lyase (cis-aconitate-forming) (MNXR443_i), EC 4.2.1.3, 4.2.1.4
   H2O + cis-aconitate(3-) ⇌ citrate  (intracellular)
   Genes: LDBPK_180510
   KEGG R01325

9. acetyl-CoA:oxaloacetate C-acetyltransferase [(pro-S)-carboxymethyl-forming, ADP-phosphorylating] (MNXR389_i), EC 2.3.3.8, 4.1.3.6
   CoA + citrate + ATP ⇌ acetyl-CoA(4-) + oxaloacetate + ADP + phosphate  (intracellular)
   Genes: LDBPK_180700
   KEGG R00352

10. acetyl-CoA:enzyme N6-(dihydrolipoyl)lysine S-acetyltransferase (MNXR15075_i), EC 2.3.1.12
   dihydrolipoylprotein + acetyl-CoA(4-) ⇌ CoA + [Dihydrolipoyllysine-residue acetyltransferase] S-acetyldihydrolipoyllysine  (intracellular)
   Genes: LDBPK_210610 or LDBPK_362790 or LDBPK_181360 or LDBPK_251790 or LDBPK_291950 or LDBPK_312710 or LDBPK_312720 or LDBPK_323510
   KEGG R02569

11. pyruvate:ferredoxin 2-oxidoreductase (CoA-acetylating) (MNXR56605_i), EC 1.2.7.-, 1.2.7.1
   H(+) + CO(2) + reduced ferredoxin + acetyl-CoA(4-) ⇌ CoA + oxidized ferredoxin + pyruvate  (intracellular)
   Genes: LDBPK_181360 or LDBPK_210610 or LDBPK_251790 or LDBPK_291950 or LDBPK_312710 or LDBPK_312720 or LDBPK_323510 or LDBPK_362790
   KEGG R01196

12. 2-oxoglutarate:ferredoxin oxidoreductase (decarboxylating) (MNXR3972_i), EC 1.2.7.3
   2 H(+) + CO(2) + 2 reduced ferredoxin + succinyl-CoA(5-) ⇌ CoA + 2 oxidized ferredoxin + 2-oxoglutarate  (intracellular)
   Genes: LDBPK_270740 or LDBPK_282600 or LDBPK_291950 or LDBPK_312710 or LDBPK_312720 or LDBPK_323510 or LDBPK_363630
   KEGG R01197

13. Isocitrate:NAD+ oxidoreductase (decarboxylating) (MNXR31728_i), EC 1.1.1.286, 1.1.1.41
   NAD(+) + isocitrate(3-) ⇌ NADH(2-) + CO(2) + 2-oxoglutarate  (intracellular)
   Genes: LDBPK_100310 or LDBPK_332680
   KEGG R00709

14. GTP:oxaloacetate carboxy-lyase (adding GTP;phosphoenolpyruvate-forming) (MNXR55831_i), EC 4.1.1.32
   H(+) + oxaloacetate + GTP ⇌ CO(2) + GDP(2-) + phosphoenolpyruvate  (intracellular)
   Genes: LDBPK_072500
   KEGG R00431

15. ITP:oxaloacetate carboxy-lyase (adding ITP; phosphoenolpyruvate-forming) (MNXR57656_i), EC 4.1.1.32, 4.1.1.49
   H(+) + CO(2) + phosphoenolpyruvate + IDP ⇌ ITP(3-) + oxaloacetate  (intracellular)
   Genes: LDBPK_072500
   KEGG R00726

16. Succinate:CoA ligase (IDP-forming) (MNXR59181_i), EC 6.2.1.4
   H(+) + phosphate + IDP + succinyl-CoA(5-) ⇌ CoA + succinate(2-) + ITP(3-)  (intracellular)
   Genes: LDBPK_252220 or LDBPK_363100
   KEGG R00727

17. Succinate:CoA ligase (ADP-forming) (MNXR4958_i), EC 6.2.1.4, 6.2.1.5
   ADP + phosphate + succinyl-CoA(5-) ⇌ CoA + succinate(2-) + ATP  (intracellular)
   Genes: LDBPK_252220 or LDBPK_363100
   KEGG R00405

18. Succinate:CoA ligase (GDP-forming) (MNXR55927_i), EC 6.2.1.4
   H(+) + CoA + succinate(2-) + GTP ⇌ GDP(2-) + phosphate + succinyl-CoA(5-)  (intracellular)
   Genes: LDBPK_252220 or LDBPK_363100
   KEGG R00432

19. succinyl-CoA:enzyme N6-(dihydrolipoyl)lysine S-succinyltransferase (MNXR15076_i), EC 2.3.1.61
   dihydrolipoylprotein + succinyl-CoA(5-) ⇌ CoA + [Dihydrolipoyllysine-residue succinyltransferase] S-succinyldihydrolipoyllysine  (intracellular)
   Genes: LDBPK_282600 or LDBPK_270740 or LDBPK_291950 or LDBPK_312710 or LDBPK_312720 or LDBPK_323510 or LDBPK_363630
   KEGG R02570

20. Succinate:ubiquinone oxidoreductase (MNXR35686_i), EC 1.3.5.1
   succinate(2-) + Ubiquinone ⇌ Ubiquinol + fumarate(2-)  (intracellular)
   Genes: LDBPK_241700
   KEGG R02164

21. (S)-malate hydro-lyase (fumarate-forming) (MNXR2338_i), EC 4.2.1.2
   H2O + fumarate(2-) ⇌ (S)-malate  (intracellular)
   Genes: LDBPK_240310 or LDBPK_292080
   KEGG R01082

22. (S)-malate:NAD+ oxidoreductase (MNXR3464_i), EC 1.1.1.299, 1.1.1.37, 1.1.1.38
   H(+) + NADH(2-) + oxaloacetate ⇌ NAD(+) + (S)-malate  (intracellular)
   Genes: LDBPK_190710 or LDBPK_340140 or LDBPK_340150 or LDBPK_340160 or LDBPK_340170
   KEGG R00342

23. enzyme N6-(dihydrolipoyl)lysine:NAD+ oxidoreductase (MNXR60456_i), EC 1.8.1.4
   H(+) + NADH(2-) + Enzyme N6-(lipoyl)lysine ⇌ dihydrolipoylprotein + NAD(+)  (intracellular)
   Genes: LDBPK_291950 or LDBPK_312710 or LDBPK_312720 or LDBPK_323510 or LDBPK_270740 or LDBPK_282600 or LDBPK_363630 or LDBPK_050180 or LDBPK_211670 or LDBPK_350050 or LDBPK_181360 or LDBPK_210610 or LDBPK_251790 or LDBPK_362790
   KEGG R07618

24. Isocitrate:NADP+ oxidoreductase (MNXR35657_i), EC 1.1.1.42
   H(+) + oxalatosuccinate(3-) + NADPH ⇌ NADP(+) + isocitrate(3-)  (intracellular)
   Genes: LDBPK_100310 or LDBPK_332680
   KEGG R01899

25. isocitrate hydro-lyase (cis-aconitate-forming) (MNXR30609_i), EC 4.2.1.3
   H2O + cis-aconitate(3-) ⇌ isocitrate(3-)  (intracellular)
   Genes: LDBPK_180510
   KEGG R01900

Genes: LDBPK_181360, LDBPK_251790, LDBPK_210610, LDBPK_291950, LDBPK_312710, LDBPK_312720, LDBPK_323510, LDBPK_362790, LDBPK_270740, LDBPK_282600, LDBPK_363630, LDBPK_050180, LDBPK_211670, LDBPK_350050, LDBPK_072500, LDBPK_252220, LDBPK_363100, LDBPK_100310, LDBPK_332680, LDBPK_241700, LDBPK_240310, LDBPK_292080, LDBPK_180510, LDBPK_180700, LDBPK_190710, LDBPK_340140, LDBPK_340150, LDBPK_340160, LDBPK_340170